Lipid metabolism > fatty acid biosynthesis > acetyl-CoA generation > plastidial acetyl-CoA synthetase
Digitaria exilis, MapMan bin assignment (PLAZA 5.0)

Identifier: 5.1.2.3
Parent bin: Lipid metabolism > fatty acid biosynthesis > acetyl-CoA generation

Genes assigned to this bin (4):
Dexi1A01G0015500, Dexi1B01G0014540, Dexi7A01G0005560, Dexi7B01G0006480
